Organism: Streptomyces vinaceus. Proteins placed by automatic annotation (unreviewed entries).

Member: phenylacetate--CoA ligase (EC 6.2.1.30). Genes: paaF (CP980_29900, A0A5J6JJJ1)
  2-phenylacetate + ATP + CoA = phenylacetyl-CoA + AMP + diphosphate [RHEA:20956]

Pathway: phenylacetate degradation (aromatic compound metabolism) in Streptomyces vinaceus.
